Bacterial cellulose biosynthesis in Pantoea latae

Class: Glycan metabolism. Proteins placed by automatic annotation (unreviewed entries).

Member: cellulose synthase (UDP-forming) (EC 2.4.1.12). Genes: bcsA (B2J69_23200, A0A1V9D7I8), B2J69_07495 (A0A1V9DMH9)
  [(1->4)-beta-D-glucosyl](n) + UDP-alpha-D-glucose = [(1->4)-beta-D-glucosyl](n+1) + UDP + H(+) [RHEA:19929]
Member: diguanylate cyclase (EC 2.7.7.65). Genes: B2J69_13890 (A0A1V9DGR0)
  2 GTP = 3',3'-c-di-GMP + 2 diphosphate [RHEA:24898]
Other members. Genes: B2J69_23190 (A0A1V9D6U8), B2J69_23195 (A0A1V9D6Z3), B2J69_07505 (A0A1V9DM91), B2J69_07500 (A0A1V9DMI0)
